Coenzyme A biosynthesis in Confluentibacter flavum

Class: Cofactor biosynthesis. Proteins placed by automatic annotation (unreviewed entries).

Sub-pathway: CoA from (R)-pantothenate
Step 1 of 5: pantothenate kinase (EC 2.7.1.33). Genes: coaX (CSW08_15695, A0A2N3HFV2)
  (R)-pantothenate + ATP = (R)-4'-phosphopantothenate + ADP + H(+) [RHEA:16373]
Step 3 of 5: phosphopantothenoylcysteine decarboxylase (EC 4.1.1.36); phosphopantothenate--cysteine ligase (CTP) (EC 6.3.2.5). Genes: coaBC (CSW08_11185, A0A2N3HIR7)
  N-[(R)-4-phosphopantothenoyl]-L-cysteine + H(+) = (R)-4'-phosphopantetheine + CO2 [RHEA:16793]
  (R)-4'-phosphopantothenate + L-cysteine + CTP = N-[(R)-4-phosphopantothenoyl]-L-cysteine + CMP + diphosphate + H(+) [RHEA:19397]
Step 4 of 5: pantetheine-phosphate adenylyltransferase (EC 2.7.7.3). Genes: coaD (CSW08_16675, A0A2N3HFG5)
  (R)-4'-phosphopantetheine + ATP + H(+) = 3'-dephospho-CoA + diphosphate [RHEA:19801]
Step 5 of 5: dephospho-CoA kinase (EC 2.7.1.24). Genes: coaE (CSW08_11215, A0A2N3HJ04)
  3'-dephospho-CoA + ATP = ADP + CoA + H(+) [RHEA:18245]
